Urate degradation in Heterodermia speciosa

Class: Purine metabolism. Proteins placed by automatic annotation (unreviewed entries).

Sub-pathway: (S)-allantoin from urate
Step 1 of 3: factor independent urate hydroxylase (EC 1.7.3.3). Genes: HETSPECPRED_003930 (A0A8H3F497)
  urate + O2 + H2O = 5-hydroxyisourate + H2O2 [RHEA:21368]
